L-proline biosynthesis in Paenibacillus paeoniae

Class: Amino-acid biosynthesis. Proteins placed by automatic annotation (unreviewed entries).

Sub-pathway: L-glutamate 5-semialdehyde from L-glutamate
Step 1 of 2: glutamate 5-kinase (EC 2.7.2.11). Genes: proB (DX130_09425, A0A371PLV5)
  L-glutamate + ATP = L-glutamyl 5-phosphate + ADP [RHEA:14877]
Step 2 of 2: glutamate-5-semialdehyde dehydrogenase (EC 1.2.1.41). Genes: proA (DX130_09430, A0A371PP06)
  L-glutamate 5-semialdehyde + phosphate + NADP(+) = L-glutamyl 5-phosphate + NADPH + H(+) [RHEA:19541]

Sub-pathway: L-proline from L-glutamate 5-semialdehyde
Step 1 of 1: pyrroline-5-carboxylate reductase (EC 1.5.1.2). Genes: proC (DX130_10720, A0A371PMM3)
  L-proline + NAD(+) = (S)-1-pyrroline-5-carboxylate + NADH + 2 H(+) [RHEA:14105]
  L-proline + NADP(+) = (S)-1-pyrroline-5-carboxylate + NADPH + 2 H(+) [RHEA:14109]
Step 1 of 1: pyrroline-5-carboxylate reductase (EC 1.5.1.2). Genes: proC (DX130_09435, A0A371PQA0)
  L-proline + NADP(+) = (S)-1-pyrroline-5-carboxylate + NADPH + 2 H(+) [RHEA:14109]
  L-proline + NAD(+) = (S)-1-pyrroline-5-carboxylate + NADH + 2 H(+) [RHEA:14105]
